# Exopolysaccharide biosynthesis - Jeotgalibaca dankookensis
KEGG pathway jda00543
Organism: Jeotgalibaca dankookensis (Prokaryotes > Bacteria > Bacilli > Jeotgalibaca)
Genes are placed on KEGG's reference pathway by orthology. The organism may not use every step.
Class: Metabolism > Glycan biosynthesis and metabolism

Genes
- tagO (BW727_102082): putative undecaprenyl-phosphate N-acetylglucosaminyl 1-phosphate transferase [K02851; EC 2.7.8.33, 2.7.8.35]
- cysE (BW727_100997): Serine acetyltransferase [K00640; EC 2.3.1.30]
